Glycine biosynthesis in Anaeromyxobacter diazotrophicus

Class: Amino-acid biosynthesis. Proteins placed by automatic annotation (unreviewed entries).

Sub-pathway: glycine from L-serine
Step 1 of 1: glycine hydroxymethyltransferase (EC 2.1.2.1). Genes: glyA (AMYX_09130, A0A7I9VID2)
  (6R)-5,10-methylene-5,6,7,8-tetrahydrofolate + glycine + H2O = (6S)-5,6,7,8-tetrahydrofolate + L-serine [RHEA:15481]
